7-cyano-7-deazaguanine biosynthesis in Anaerotruncus colihominis

Class: Purine metabolism. Proteins placed by automatic annotation (unreviewed entries).

Member: 6-carboxytetrahydropterin synthase (EC 4.1.2.50). Genes: B5F11_11195 (A0A174T100)
  7,8-dihydroneopterin 3'-triphosphate + H2O = 6-carboxy-5,6,7,8-tetrahydropterin + triphosphate + acetaldehyde + 2 H(+) [RHEA:27966]
